A KEGG organism pathway
Organism: Streptomyces nigra (Prokaryotes > Bacteria > Actinomycetota > Streptomyces)
The steps and any description are KEGG's general ones. This genome's genes are matched to them by orthology.
Only part of this genome's gene assignments is listed here.

## Reactions
  1-Hydroxymethylnaphthalene => 1-Naphthaldehyde. 1-Hydroxymethylnaphthalene + NAD+ <=> 1-Naphthaldehyde + NADH + H+ (R06917, EC 1.1.1.1). Catalysed by S-(hydroxymethyl)glutathione dehydrogenase / alcohol dehydrogenase: DC008_06625, DC008_09825; acetaldehyde dehydrogenase / alcohol dehydrogenase: DC008_00500; alcohol dehydrogenase, propanol-preferring: DC008_00430, DC008_01095, DC008_12045, DC008_30700, DC008_31750.
  (2-Naphthyl)methanol => 2-Naphthaldehyde. (2-Naphthyl)methanol + NAD+ <=> 2-Naphthaldehyde + NADH + H+ (R06927, EC 1.1.1.1). Catalysed by S-(hydroxymethyl)glutathione dehydrogenase / alcohol dehydrogenase: DC008_06625, DC008_09825; acetaldehyde dehydrogenase / alcohol dehydrogenase: DC008_00500; alcohol dehydrogenase, propanol-preferring: DC008_00430, DC008_01095, DC008_12045, DC008_30700, DC008_31750.

This pathway is Naphthalene degradation - Streptomyces nigra.
KEGG pathway snz00626
Class: Metabolism > Xenobiotics biodegradation and metabolism
